D-alanine biosynthesis in Halovibrio variabilis

Class: Amino-acid biosynthesis. Proteins placed by automatic annotation (unreviewed entries).

Sub-pathway: D-alanine from L-alanine
Step 1 of 1: alanine racemase (EC 5.1.1.1). Genes: dadX (HVA01_09660, A0A511UL64)
  L-alanine = D-alanine [RHEA:20249]
